UDP-N-acetyl-alpha-D-glucosamine biosynthesis in Oceanobacillus sojae

Class: Nucleotide-sugar biosynthesis. Proteins placed by automatic annotation (unreviewed entries).

Sub-pathway: UDP-N-acetyl-alpha-D-glucosamine from N-acetyl-alpha-D-glucosamine 1-phosphate
Step 1 of 1: UDP-N-acetylglucosamine diphosphorylase (EC 2.7.7.23); glucosamine-1-phosphate N-acetyltransferase (EC 2.3.1.157). Genes: glmU (OSO01_40680, A0A511ZPL3)
  N-acetyl-alpha-D-glucosamine 1-phosphate + UTP + H(+) = UDP-N-acetyl-alpha-D-glucosamine + diphosphate [RHEA:13509]
  alpha-D-glucosamine 1-phosphate + acetyl-CoA = N-acetyl-alpha-D-glucosamine 1-phosphate + CoA + H(+) [RHEA:13725]
